Organism: Leifsonia soli. Proteins placed by automatic annotation (unreviewed entries).

Sub-pathway: heme O from protoheme
Step 1 of 1: heme o synthase (EC 2.5.1.141). Genes: ctaB (BJ963_001123, A0A852SYG4)
  heme b + (2E,6E)-farnesyl diphosphate + H2O = Fe(II)-heme o + diphosphate [RHEA:28070]

Pathway: heme O biosynthesis (porphyrin-containing compound metabolism) in Leifsonia soli.
